Organism: Liberibacter crescens BT-1, genome GCF_000325745.1 (Alphaproteobacteria); 4 of 4 orthologous groups of one pathway present.

- SerA, Phosphoglycerate dehydrogenase (COG0111; EC 1.1.1.95): B488_RS04100 (WP_015273272.1, 531 aa)
  (2R)-3-phosphoglycerate + NAD(+) = 3-phosphooxypyruvate + NADH + H(+)
- SerC, Phosphoserine aminotransferase (COG1932; EC 2.6.1.52): B488_RS04105 (WP_015273273.1, 393 aa)
  (1) O-phospho-L-serine + 2-oxoglutarate = 3-phosphooxypyruvate + L-glutamate. (2) 4-(phosphooxy)-L-threonine + 2-oxoglutarate = (R)-3-hydroxy-2-oxo-4-phosphooxybutanoate + L-glutamate
- SerB, Phosphoserine phosphatase (COG0560; EC 3.1.3.3): B488_RS03100 (WP_015273057.1, 295 aa)
  (1) O-phospho-L-serine + H2O = L-serine + phosphate. (2) O-phospho-D-serine + H2O = D-serine + phosphate
- GlyA, Glycine/serine hydroxymethyltransferase (COG0112; EC 2.1.2.1): B488_RS05295 (WP_015273506.1, 431 aa)
  (6R)-5,10-methylene-5,6,7,8-tetrahydrofolate + glycine + H2O = (6S)-5,6,7,8-tetrahydrofolate + L-serine

Pathway or system: Serine biosynthesis.
